Lysine biosynthesis in uncultured Gardnerella sp.
Subsystem of 293424.7 (emmamglass/bacterialvaginosis_interactions), a genome-scale metabolic model of uncultured Gardnerella sp.. It holds 4 reactions and 6 genes.
The model file names no subsystems; reactions are grouped by the subsystem or pathway that their identifiers have in BiGG, VMH, KEGG or MetaCyc, so a group may be only a fragment of its pathway.
The model names genes by KEGG entries, such as blo:BL1356. These are probably homologs, not this organism's own genes.

1. Udp-N-Acetylmuramoyl-L-Alanyl-D-Glutamate:(L)-Meso-2,6-Diaminoheptanedioate Gamma-Ligase (Adp-Forming), EC 6.3.2.13
   meso-2,6-Diaminopimelate + UDP-N-acetylmuramoyl-L-alanyl-D-glutamate + ATP → UDP-N-acetylmuramoyl-L-alanyl-D-gamma-glutamyl-meso-2-6-diaminopimelate + ADP + Phosphate + H+  (cytosol)
   Genes: blo:BL1356 or tbw:NCTC13354_00293

2. UDP-N-acetylmuramoyl-L-alanyl-D-glutamyl-meso-2,6-diaminopimeloyl-D-alanyl-D-alanine synthetase, EC 6.3.2.10, 6.3.2.15
   ATP + Ala-Ala + UDP-N-acetylmuramoyl-L-alanyl-D-gamma-glutamyl-meso-2-6-diaminopimelate ⇌ UDP-N-acetylmuramoyl-L-alanyl-D-glutamyl-6-carboxy-L-lysyl-D-alanyl- D-alanine + ADP + Phosphate + H+  (cytosol)
   Genes: gvh:HMPREF9231_1087 or slac:SKTS_14590

3. Acetyl-L,L-diaminopimelate aminotransferase, EC 2.6.1.-
   N-acetyl-LL-2,6-diaminopimelate + 2-Oxoglutarate ⇌ L-2-Acetamido-6-oxopimelate + L-Glutamate  (cytosol)
   Genes: tum:CBW65_11470

4. N-Succinyl-LL-2,6-diaminoheptanedioate amidohydrolase, EC 3.5.1.18
   N-Succinyl-L-2,6-diaminopimelate + H2O ⇌ Succinate + LL-2,6-Diaminopimelate  (cytosol)
   Genes: sgo:SGO_0459

Genes: blo:BL1356, tbw:NCTC13354_00293, tum:CBW65_11470, sgo:SGO_0459, gvh:HMPREF9231_1087, slac:SKTS_14590